AGORA2 Bifidobacterium adolescentis ERR2230077: Fructose and mannose metabolism
Organism: Bifidobacterium adolescentis ERR2230077
10 reactions and 9 genes.

- D-Fructose 1-phosphate <-> Dihydroxyacetone phosphate + D-Glyceraldehyde in the cytosol. D-Fructose 1-Phosphate D-Glyceraldehyde-3-Phosphate-Lyase (EC 4.1.2.13), encoded by ERR2230077.contigs.RAST.CDS.780.
- L-Fuculose 1-phosphate <-> Dihydroxyacetone phosphate + (S)-lactaldehyde in the cytosol. L-fuculose 1-phosphate aldolase (EC 4.1.2.17), no gene assigned.
- L-fucose <-> L-fuculose in the cytosol. L-fucose isomerase (EC 5.3.1.25), no gene assigned.
- ATP + L-fuculose -> ADP + L-Fuculose 1-phosphate + H+ in the cytosol. L-fuculokinase (EC 2.7.1.51), no gene assigned.
- D-Mannitol 1-phosphate + NAD+ <-> D-Fructose 6-phosphate + H+ + NADH in the cytosol. mannitol-1-phosphate 5-dehydrogenase (EC 1.1.1.17), no gene assigned.
- D-Fructose 6-phosphate + phosphate -> Acetyl phosphate + D-Erythrose 4-phosphate + H2O in the cytosol. D-Fructose-6-phosphate D-erythrose-4-phosphate-lyase (EC 4.1.2.22), encoded by ERR2230077.contigs.RAST.CDS.1496.
- H2O + mannotriose (beta-1,4) <-> D-Galactose + Melibiose in the cytosol. Alpha-galactosidase (EC 3.2.1.22), encoded by ERR2230077.contigs.RAST.CDS.118 or ERR2230077.contigs.RAST.CDS.814 or ERR2230077.contigs.RAST.CDS.54.
- NAD+ + D-glucitol -> D-Fructose + H+ + NADH in the cytosol. D-Sorbitol Dehydrogenase (D-Fructose Producing) (EC 1.1.1.14, 1.1.1.15), encoded by ERR2230077.contigs.RAST.CDS.1074.
- ATP + D-Fructose -> ADP + D-Fructose 6-phosphate + H+ in the cytosol. Hexokinase (D-Fructose:ATP) (EC 2.7.1.1, 2.7.1.4), encoded by ERR2230077.contigs.RAST.CDS.470 or ERR2230077.contigs.RAST.CDS.553.
- D-glucose <-> D-Fructose in the cytosol. xylose isomerase (EC 5.3.1.5), encoded by ERR2230077.contigs.RAST.CDS.1183.

Genes: ERR2230077.contigs.RAST.CDS.1496, ERR2230077.contigs.RAST.CDS.780, ERR2230077.contigs.RAST.CDS.470, ERR2230077.contigs.RAST.CDS.553, ERR2230077.contigs.RAST.CDS.118, ERR2230077.contigs.RAST.CDS.814, ERR2230077.contigs.RAST.CDS.54, ERR2230077.contigs.RAST.CDS.1074, ERR2230077.contigs.RAST.CDS.1183